UMP biosynthesis via salvage pathway in Kosmotoga pacifica

Class: Pyrimidine metabolism. Proteins placed by automatic annotation (unreviewed entries).

Sub-pathway: UMP from uracil
Step 1 of 1: uracil phosphoribosyltransferase (EC 2.4.2.9). Genes: upp (IX53_04040, A0A0G2ZE85)
  UMP + diphosphate = 5-phospho-alpha-D-ribose 1-diphosphate + uracil [RHEA:13017]

Not placed at a step:
Other members. Genes: IX53_03040 (A0A0G2ZA60)
